Organism: Dipodomys ordii. Proteins placed by automatic annotation (unreviewed entries).

Sub-pathway: nicotinamide D-ribonucleotide from 5-phospho-alpha-D-ribose 1-diphosphate and nicotinamide
Step 1 of 1: nicotinamide phosphoribosyltransferase (EC 2.4.2.12). Genes: Nampt (A0A1S3GMU0)
  beta-nicotinamide D-ribonucleotide + diphosphate = 5-phospho-alpha-D-ribose 1-diphosphate + nicotinamide + H(+) [RHEA:16149]

Sub-pathway: nicotinate D-ribonucleotide from nicotinate
Step 1 of 1: nicotinate phosphoribosyltransferase (EC 6.3.4.21). Genes: Naprt (A0A1S3GMS3)
  5-phospho-alpha-D-ribose 1-diphosphate + nicotinate + ATP + H2O = nicotinate beta-D-ribonucleotide + ADP + phosphate + diphosphate [RHEA:36163]

Sub-pathway: deamido-NAD(+) from nicotinate D-ribonucleotide
Step 1 of 1: nicotinate-nucleotide adenylyltransferase (EC 2.7.7.18); nicotinamide-nucleotide adenylyltransferase (EC 2.7.7.1). Genes: Nmnat2 (A0A1S3F4V0), Nmnat3 (A0A1S3GMP2), Nmnat1 (A0A1S3GQC4)
  nicotinate beta-D-ribonucleotide + ATP + H(+) = deamido-NAD(+) + diphosphate [RHEA:22860]
  beta-nicotinamide D-ribonucleotide + ATP + H(+) = diphosphate + NAD(+) [RHEA:21360]

Sub-pathway: NAD(+) from deamido-NAD(+) (L-Gln route)
Step 1 of 1: NAD(+) synthase (glutamine-hydrolyzing) (EC 6.3.5.1). Genes: Nadsyn1 (A0A1S3FJ68)
  deamido-NAD(+) + L-glutamine + ATP + H2O = L-glutamate + AMP + diphosphate + NAD(+) + H(+) [RHEA:24384]

Sub-pathway: quinolinate from L-kynurenine
Step 1 of 3: kynurenine 3-monooxygenase (EC 1.14.13.9). Genes: Kmo (A0A1S3FL09)
  L-kynurenine + NADPH + O2 + H(+) = 3-hydroxy-L-kynurenine + NADP(+) + H2O [RHEA:20545]
Step 2 of 3: kynureninase (EC 3.7.1.3). Genes: Kynu (A0A1S3GA01)
  3-hydroxy-L-kynurenine + H2O = 3-hydroxyanthranilate + L-alanine + H(+) [RHEA:25143]
  L-kynurenine + H2O = anthranilate + L-alanine + H(+) [RHEA:16813]
Step 3 of 3: 3-hydroxyanthranilate 3,4-dioxygenase (EC 1.13.11.6). Genes: Haao (A0A1S3FA96)
  3-hydroxyanthranilate + O2 = (2Z,4Z)-2-amino-3-carboxymuconate 6-semialdehyde [RHEA:17953]

Not placed at a step:
Other members. Genes: Qprt (A0A1S3ET90)

Pathway: NAD(+) biosynthesis (cofactor biosynthesis) in Dipodomys ordii.
